Organism: Puma concolor. Proteins placed by automatic annotation (unreviewed entries).

Sub-pathway: zymosterol from lanosterol
Step 5 of 6: 3beta-hydroxysteroid 3-dehydrogenase (EC 1.1.1.270); 17beta-estradiol 17-dehydrogenase (EC 1.1.1.62); 3beta-(or 20alpha)-hydroxysteroid dehydrogenase (EC 1.1.1.210). Genes: HSD17B7 (A0A6P6I623)
  a 3beta-hydroxysteroid + NADP(+) = a 3-oxosteroid + NADPH + H(+) [RHEA:34787]
  3-dehydro-4alpha-methylzymosterol + NADPH + H(+) = 4alpha-methylzymosterol + NADP(+) [RHEA:36379]
  4alpha-methyl-5alpha-cholest-8-en-3-one + NADPH + H(+) = 4alpha-methyl-5alpha-cholest-8-en-3beta-ol + NADP(+) [RHEA:46832]
  17beta-estradiol + NADP(+) = estrone + NADPH + H(+) [RHEA:24616]
  zymosterone + NADPH + H(+) = zymosterol + NADP(+) [RHEA:33459]
  5alpha-androstane-3beta,17beta-diol + NADP(+) = 17beta-hydroxy-5alpha-androstan-3-one + NADPH + H(+) [RHEA:16297]
  5alpha-cholest-8-en-3-one + NADPH + H(+) = 5alpha-cholest-8-en-3beta-ol + NADP(+) [RHEA:46852]
  4alpha-methyl-5alpha-cholest-7-en-3beta-ol + NADP(+) = 4alpha-methyl-5alpha-cholest-7-en-3-one + NADPH + H(+) [RHEA:18409]

Pathway: zymosterol biosynthesis (steroid biosynthesis) in Puma concolor.
